UDP-N-acetyl-alpha-D-glucosamine biosynthesis in Kribbella qitaiheensis

Class: Nucleotide-sugar biosynthesis. Proteins placed by automatic annotation (unreviewed entries).

Sub-pathway: UDP-N-acetyl-alpha-D-glucosamine from N-acetyl-alpha-D-glucosamine 1-phosphate
Step 1 of 1: UDP-N-acetylglucosamine diphosphorylase (EC 2.7.7.23); glucosamine-1-phosphate N-acetyltransferase (EC 2.3.1.157). Genes: glmU (F1D05_12795, A0A7G6WXB1)
  N-acetyl-alpha-D-glucosamine 1-phosphate + UTP + H(+) = UDP-N-acetyl-alpha-D-glucosamine + diphosphate [RHEA:13509]
  alpha-D-glucosamine 1-phosphate + acetyl-CoA = N-acetyl-alpha-D-glucosamine 1-phosphate + CoA + H(+) [RHEA:13725]
